Vancomycin resistance - Candidatus Nitronauta litoralis
KEGG pathway nli01502
Organism: Candidatus Nitronauta litoralis (Prokaryotes > Bacteria > Nitrospinota > Nitronauta)
Derived from the reference map by orthology, which does not show that the pathway is active here.
Only part of this genome's gene assignments is listed here.
Class: Human Diseases > Drug resistance: antimicrobial

Vancomycin (VCM) is a glycopeptide antibiotic agent that inhibits the synthesis of peptidolgycan in the production of bacterial cell walls. It is active in most Gram-positive bacteria and acts by binding to the D-Ala-D-Ala C-terminus of pentapeptide, thus blocking the addition of subunits to the peptidoglycan backbone. The resistance to VCM was first described among enterococci in the late 1980s in Europe. Subsequently, vancomycin-resistant enteococci (VRE) have been observed in many countries. The genes encoding resistance are carried on plasmids that can tranfer themselves from cell to cell and on tranponsons that can jump from plamids to the chromosome. Up to now, at least six resistance operon types are characterized, namely VanA, VanB, VanC, VanD, VanE and VanG. The VanA and VanB operons are detected on plasmids or in the chromosome, whereas the rest are found in the chromosome. In addition, Streptomyces, which is non-pathogenic, non-glycopeptide-producing actinomycete, also shows high-level resistance to VCM. In Streptomyces, novel genes (vanK and vanJ) are characterized with no counterparts found in the resistance clusters of pathogenic bacteria. The expression of vancomycin resistance pathway is induced by the VanS-VanR two component system, and D-Ala-D-Lac or D-Ala-D-Ser dipsipeptides are formed in place of D-Ala-D-Ala dipeptide. Thus, VCM cannot bind to pentadepsipeptide[D-Lac] or pentadepsipeptide[D-Ser]. The D-Ala-D-Lac variation shows high levels of resistance to VCM, especially in VanA type, wheras the D-Ala-D-Ser variation shows low levels of resistance. The modified pepidoglycan can interact with cross-linking enzymes (PBPs), thus cell wall is successfully formed.

[Genes]
* G3M70_01700: phospho-N-acetylmuramoyl-pentapeptide-transferase [K01000; EC 2.7.8.13]
* alr (G3M70_15280): alanine racemase [K01775; EC 5.1.1.1]
* G3M70_01230: M20/M25/M40 family metallo-hydrolase [K01921; EC 6.3.2.4]
* G3M70_01730: D-alanine--D-alanine ligase [K01921; EC 6.3.2.4]
* G3M70_01695: UDP-N-acetylmuramoyl-tripeptide--D-alanyl-D-alanine ligase [K01929; EC 6.3.2.10]
* murG (G3M70_01715): undecaprenyldiphospho-muramoylpentapeptide beta-N-acetylglucosaminyltransferase [K02563; EC 2.4.1.227]
